Organism: Homo sapiens
Evidence: text mining, prediction, high-throughput screens or automatic expansion of pathway diagrams; not curated as such by hand

Text-mined or predicted regulation:
- DNMT1 (DNA (cytosine-5)-methyltransferase 1) induces transcription of [this gene product] [ExTRI; PMID 23069847]
- ESRRA (Steroid hormone receptor ERR1) induces transcription of [this gene product] [GEREDB; PMID 16916954]
- NKX2-1 (Homeobox protein Nkx-2.1) induces transcription of [this gene product] [GEREDB; PMID 9468516]
- TTF1 (Transcription termination factor 1) induces transcription of [this gene product] [ExTRI; PMID 18487360]
- Transcription factors without a cited paper, each regulates transcription of [this gene product]: CREB1, RELA [RegNetwork, TRED, DoRothEA confidence D]

Target: SFTPA2
Identifier: Q8IWL1
Protein name: Pulmonary surfactant-associated protein A2